TRNA-queuosine biosynthesis in Halanaerobium salsuginis

Class: tRNA modification. Proteins placed by automatic annotation (unreviewed entries).

Member: tRNA-guanosine(34) preQ1 transglycosylase (EC 2.4.2.29). Genes: tgt (SAMN02983006_00667, A0A1I4GBZ3)
  7-aminomethyl-7-carbaguanine + guanosine(34) in tRNA = 7-aminomethyl-7-carbaguanosine(34) in tRNA + guanine [RHEA:24104]
Member: S-adenosylmethionine:tRNA ribosyltransferase-isomerase (EC 2.4.99.17). Genes: queA (SAMN02983006_00666, A0A1I4GBX3)
  7-aminomethyl-7-carbaguanosine(34) in tRNA + S-adenosyl-L-methionine = epoxyqueuosine(34) in tRNA + adenine + L-methionine + 2 H(+) [RHEA:32155]
